Organism: Smithornis capensis. Proteins placed by automatic annotation (unreviewed entries).

Sub-pathway: L-serine from 3-phospho-D-glycerate
Step 2 of 3: phosphoserine transaminase (EC 2.6.1.52). Genes: Psat1 (SMICAP_R03801, A0A7K8QLS4)
  O-phospho-L-serine + 2-oxoglutarate = 3-phosphooxypyruvate + L-glutamate [RHEA:14329]
Step 3 of 3: phosphoserine phosphatase (EC 3.1.3.3). Genes: Psph (SMICAP_R05218, A0A7K8QY32)
  O-phospho-L-serine + H2O = L-serine + phosphate [RHEA:21208]
  O-phospho-D-serine + H2O = D-serine + phosphate [RHEA:24873]

Pathway: L-serine biosynthesis (amino-acid biosynthesis) in Smithornis capensis.
